Lpar3
Organism: Rattus norvegicus (translated from human by orthology)
Evidence: text mining, prediction, high-throughput screens or automatic expansion of pathway diagrams; not curated as such by hand
Identifier: A0A8I6A9K7

Text-mined or predicted regulation:
A0A0G2JSI8 regulates transcription of Lpar3 [HTRIdb, ReMap, DoRothEA confidence D; PMID 20610535]
Tal1 regulates transcription of Lpar3 [PAZAR, DoRothEA confidence D; PMID 21795385]
Transcription factors without a cited paper, each regulates transcription of Lpar3: A0A8I5ZMQ8, Egr1, Esr1, Ets1, Fos, Foxa1, Gata3, Hnf4a, Mitf, Tfap2c [PAZAR, DoRothEA confidence D]; Spi1 [ENCODE-distal, PAZAR, DoRothEA confidence D]